Lipid metabolism > fatty acid biosynthesis > acetyl-CoA generation > plastidial pyruvate dehydrogenase complex > dihydrolipoamide dehydrogenase component E3
Lolium perenne, MapMan bin assignment (PLAZA 5.0)

Identifier: 5.1.2.2.3
Parent bin: Lipid metabolism > fatty acid biosynthesis > acetyl-CoA generation > plastidial pyruvate dehydrogenase complex

Genes assigned to this bin (2):
- V3.Lp_chr3_0G11442
- V3.Lp_chr1_0G4222
